2885351.3 (emmamglass/ProbioticsAndWomensHealth): Starch and sucrose metabolism
Organism: Hominisplanchenecus faecis
14 reactions and 26 genes.
The model file names no subsystems; reactions are grouped by the subsystem or pathway that their identifiers have in BiGG, VMH, KEGG or MetaCyc, so a group may be only a fragment of its pathway.
Identifiers like pow:IJ21_09320 are KEGG genes, often of other species, which seem to stand in for this genome's matching genes.

1. Udp-Glucuronate Decarboxylase (rxn32978_c), EC 4.1.1.35
   UDPglucuronate + H+ => UDP-xylose + CO2  (cytosol)
   Genes: pow:IJ21_09320 or coo:CCU_23790

2. 1,4-alpha-D-Glucan:orthophosphate alpha-D-glucosyltransferase (rxn31426_c), EC 2.4.1.1
   Glucose-1-phosphate + Amylose <=> Phosphate + Starch  (cytosol)
   Genes: mhi:Mhar_1198 or cct:CC1_12760 or theu:HPC62_18380 or bpro:PMF13cell1_01432 or blab:EYS05_05270 or fpra:CG447_05410

3. Adenosine Diphosphate Glucose Pyrophosphorylase (rxn19776_c), EC 2.7.7.27
   ATP + Glucose-1-phosphate => ADPglucose + PPi  (cytosol)
   Genes: byl:A4V09_16975 or blau:DQQ01_14075 or spon:HME9304_00711

4. D-Glucoside glucohydrolase (rxn06403_c), EC 3.2.1.21
   D-Glucoside + H2O <=> ROH + D-Glucose  (cytosol)
   Genes: blab:EYS05_08980 or bhu:bhn_III062 or sfk:KY5_7011 or noa:BKM31_32915 or rob:CK5_19840 or csr:Cspa_c47760

5. Cellobiose Glucohydrolase (rxn33580_c), EC 3.2.1.21
   CELB + H2O <=> 2 beta-D-Glucose  (cytosol)
   Genes: blab:EYS05_08980 or bhu:bhn_III062 or sfk:KY5_7011 or noa:BKM31_32915 or rob:CK5_19840 or csr:Cspa_c47760

6. Isomaltose 6-alpha-D-glucanohydrolase (rxn15233_c), EC 3.2.1.10
   Brachiose + H2O <=> beta-D-Glucose + ALPHA-D-GLUCOSE  (cytosol)
   Genes: blab:EYS05_04715

7. Maltose-6'-phosphate 6-phosphoglucohydrolase (rxn15075_c), EC 3.2.1.122
   H2O + maltose-6-phosphate <=> ALPHA-D-GLUCOSE + 6-O-phosphonato-alpha-D-glucopyranose  (cytosol)
   Genes: elp:P12B_c3817

8. Alpha,Alpha-Trehalose-6-Phosphate Phosphoglucohydrolase (rxn15073_c), EC 3.2.1.122
   H2O + Trehalose 6-phosphate <=> ALPHA-D-GLUCOSE + 6-O-phosphonato-alpha-D-glucopyranose  (cytosol)
   Genes: elp:P12B_c3817

9. maltose glucohydrolase (rxn32595_c), EC 3.2.1.20
   H2O + Maltose <=> 2 ALPHA-D-GLUCOSE  (cytosol)
   Genes: bpro:PMF13cell1_02494

10. R06088 (rxn28256_c), EC 3.2.1.20, 3.2.1.26, 3.2.1.48
   H2O + Sucrose <=> FRUCTOSE + ALPHA-D-GLUCOSE  (cytosol)
   Genes: bpro:PMF13cell1_02494

11. Hexokinase (rxn38344_c), EC 2.7.1.1, 2.7.1.4
   ATP + FRUCTOSE <=> ADP + H+ + 6-O-phosphonato-beta-D-fructofuranose  (cytosol)
   Genes: cthm:CFE_0367 or rum:CK1_23460

12. rxn11965 (rxn11965_c), EC 2.7.1.69
   TRHL + Protein N-pros-phosphohistidine <=> Trehalose 6-phosphate + Protein histidine  (cytosol)
   Genes: rto:RTO_30100

13. Protein-N(pai)-phosphohistidine:sugar N(pai)-phosphotransferase (rxn15449_c), EC 2.7.1.69
   Maltose + Protein N-pros-phosphohistidine <=> maltose-6-phosphate + Protein histidine  (cytosol)
   Genes: rto:RTO_30100 or ehl:EHLA_0193

14. beta-D-Glucose 1-phosphate 1,6-phosphomutase (rxn01967_c), EC 5.4.2.6
   beta-D-Glucose 1-phosphate <=> beta-D-Glucose 6-phosphate  (cytosol)
   Genes: aarg:Aargi30884_05980 or cbut:ATN24_19360

Genes: pow:IJ21_09320, coo:CCU_23790, mhi:Mhar_1198, cct:CC1_12760, theu:HPC62_18380, bpro:PMF13cell1_01432, blab:EYS05_05270, fpra:CG447_05410, byl:A4V09_16975, blau:DQQ01_14075, spon:HME9304_00711, blab:EYS05_08980, bhu:bhn_III062, sfk:KY5_7011, noa:BKM31_32915, rob:CK5_19840, csr:Cspa_c47760, rto:RTO_30100, ehl:EHLA_0193, elp:P12B_c3817, aarg:Aargi30884_05980, cbut:ATN24_19360, bpro:PMF13cell1_02494, blab:EYS05_04715, cthm:CFE_0367, rum:CK1_23460